DTDP-L-rhamnose biosynthesis in Phenylobacterium zucineum HLK1

Class: Carbohydrate biosynthesis. Proteins placed by automatic annotation (unreviewed entries).

Member: dTDP-4-dehydrorhamnose 3,5-epimerase (EC 5.1.3.13). Genes: rfbC (PHZ_c3341, B4RBA5)
  dTDP-4-dehydro-6-deoxy-alpha-D-glucose = dTDP-4-dehydro-beta-L-rhamnose [RHEA:16969]
Member: dTDP-4-dehydrorhamnose reductase (EC 1.1.1.133). Genes: PHZ_c3304 (B4RB68), PHZ_c2070 (B4RE48)
  dTDP-beta-L-rhamnose + NADP(+) = dTDP-4-dehydro-beta-L-rhamnose + NADPH + H(+) [RHEA:21796]
